Cysteine Metabolism in Rufibacter tibetensis 1351
Subsystem of EMBL GEMs Rufibacter tibetensis 1351, a genome-scale metabolic model of Rufibacter tibetensis 1351. It holds 13 reactions and 19 genes.
The model file names no subsystems; reactions are grouped by the subsystem or pathway that their identifiers have in BiGG, VMH, KEGG or MetaCyc, so a group may be only a fragment of its pathway.

1. Alanyl aminopeptidase (cys-gly), EC 3.4.13.18
   Cys-Gly + H2O -> L-Cysteine + Glycine  (cytosol)
   Genes: WP_062543115.1 or WP_062544537.1 or WP_062544818.1 or WP_062545961.1

2. Cysteine synthase  Thiosulfate, EC 2.5.1.47, 2.5.1.49, 4.2.99.8
   O-Acetyl-L-serine + Reduced thioredoxin + Thiosulfate <-> Acetate + L-Cysteine + H+ + Sulfite + Oxidized thioredoxin  (cytosol)
   Genes: WP_062542704.1

3. Cysteine Desulfhydrase, EC 4.4.1.8
   L-Cysteine + H2O -> Hydrogen sulfide + Ammonium + Pyruvate  (cytosol)
   Genes: WP_062542686.1 or WP_062543212.1 or WP_062545795.1

4. Cysteine synthase, EC 2.5.1.65
   O-Acetyl-L-serine + Hydrogen sulfide -> Acetate + L-Cysteine + H+  (cytosol)
   Genes: WP_062542704.1 or WP_062545533.1

5. Cysteine desulfurase
   L-Cysteine -> L-Alanine + Sulfur  (cytosol)
   Genes: WP_062545961.1

6. Cysteine transaminase, EC 2.6.1.3
   2-Oxoglutarate + L-Cysteine <-> L-Glutamate + Mercaptopyruvate  (cytosol)
   Genes: WP_062544988.1

7. Cysteine synthase, EC 2.5.1.47, 2.5.1.65
   O-Acetyl-L-serine + Hydrogen sulfide -> Acetate + L-Cysteine  (cytosol)
   Genes: WP_062542704.1

8. Sulfate adenyltransferase, EC 2.7.7.4
   ATP + GTP + H2O + Sulfate -> Adenosine 5'-phosphosulfate + GDP + Phosphate + Diphosphate  (cytosol)
   Genes: WP_062543967.1 or (WP_062542760.1 and WP_062542761.1)

9. Adenylyl-sulfate kinase, EC 2.7.1.25
   Adenosine 5'-phosphosulfate + ATP -> ADP + H+ + 3'-Phosphoadenylyl sulfate  (cytosol)
   Genes: WP_062543916.1 or (WP_062542760.1 and WP_062542761.1)

10. Phosphoadenylyl-sulfate reductase (thioredoxin), EC 1.8.4.8
   3'-Phosphoadenylyl sulfate + Reduced thioredoxin -> 2 H+ + Adenosine 3',5'-bisphosphate + Sulfite + Oxidized thioredoxin  (cytosol)
   Genes: WP_062542637.1

11. 3',5'-bisphosphate nucleotidase, EC 3.1.3.7
   H2O + Adenosine 3',5'-bisphosphate -> AMP + Phosphate  (cytosol)
   Genes: WP_062542558.1 or WP_062544653.1

12. Serine O-acetyltransferase, EC 2.3.1.30
   Acetyl-CoA + L-Serine <-> O-Acetyl-L-serine + CoA  (cytosol)
   Genes: WP_062542705.1

13. O-acetyl-L-serine sulfhydrylase, EC 2.5.1.47
   O-Acetyl-L-serine + Thiosulfate -> Acetate + S-Sulfo-L-cysteine  (cytosol)
   Genes: WP_062542351.1 or WP_062542704.1 or WP_062545533.1